A KEGG organism pathway
Organism: Parus major (Great Tit) (Eukaryotes > Animals > Birds > Passeriformes)
Genes are placed on KEGG's reference pathway by orthology. The organism may not use every step.

[Reaction sequence 1 (genes listed for only part of it)]
1. L-Histidine => Urocanate. L-Histidine <=> Urocanate + Ammonia (R01168, EC 4.3.1.3). Catalysed by histidine ammonia-lyase: HAL (107205012).
2. Urocanate => 4-Imidazolone-5-propanoate. 4-Imidazolone-5-propanoate <=> Urocanate + H2O (R02914, EC 4.2.1.49). Catalysed by urocanate hydratase: UROC1 (107210479).
3. 4-Imidazolone-5-propanoate => N-Formimino-L-glutamate. 4-Imidazolone-5-propanoate + H2O <=> N-Formimino-L-glutamate (R02288, EC 3.5.2.7). Catalysed by imidazolonepropionase: AMDHD1 (107205013).
4. N-Formimino-L-glutamate => N-Formyl-L-glutamate. Reaction R02286. No gene is listed for this step.
5. N-Formyl-L-glutamate => L-Glutamate. Reaction R00525. No gene is listed for this step.
- Alternative to steps 4-5: N-Formimino-L-glutamate <=> L-Glutamate. 5-Formiminotetrahydrofolate + L-Glutamate <=> Tetrahydrofolate + N-Formimino-L-glutamate (R02287, EC 2.1.2.5). Catalysed by glutamate formiminotransferase / formiminotetrahydrofolate cyclodeaminase: FTCD (107207263).

[Further reactions]
- N(pi)-Methyl-L-histidine => beta-Alanyl-N(pi)-methyl-L-histidine. ATP + N(pi)-Methyl-L-histidine + beta-Alanine <=> ADP + Orthophosphate + beta-Alanyl-N(pi)-methyl-L-histidine (R03286, EC 6.3.2.11). Catalysed by carnosine synthase: CARNS1 (107205283).
- beta-Alanyl-N(pi)-methyl-L-histidine => N(pi)-Methyl-L-histidine. beta-Alanyl-N(pi)-methyl-L-histidine + H2O <=> beta-Alanine + N(pi)-Methyl-L-histidine (R03288, EC 3.4.13.20). Catalysed by beta-Ala-His dipeptidase: CNDP1 (107200306).
- Imidazole-4-acetaldehyde => Imidazole-4-acetate. Imidazole-4-acetaldehyde + NAD+ + H2O <=> Imidazole-4-acetate + NADH + H+ (R04065, EC 1.2.1.3). Catalysed by aldehyde dehydrogenase (NAD+): ALDH16A1 (107199053), ALDH2 (107211700), ALDH3A2 (107212967); aldehyde dehydrogenase family 9 member A1: ALDH9A1 (107208324); aldehyde dehydrogenase family 7 member A1: ALDH7A1 (107198296).
- N-Formyl-L-aspartate => L-Aspartate. N-Formyl-L-aspartate + H2O <=> Formate + L-Aspartate (R00526, EC 3.5.1.15). Catalysed by aspartoacylase: ASPA (107212712).
- L-Histidine => Carnosine. ATP + L-Histidine + beta-Alanine <=> ADP + Orthophosphate + Carnosine (R01164, EC 6.3.2.11). Catalysed by carnosine synthase: CARNS1.
- Carnosine => L-Histidine. Carnosine + H2O <=> beta-Alanine + L-Histidine (R01166, EC 3.4.13.18, 3.4.13.20). Catalysed by beta-Ala-His dipeptidase: CNDP1; cytosolic nonspecific dipeptidase: CNDP2 (107200307).
- L-Histidine => Histamine. L-Histidine <=> Histamine + CO2 (R01167, EC 4.1.1.22). Catalysed by histidine decarboxylase: HDC (107209245).
- Histamine => Imidazole-4-acetaldehyde. Histamine + Oxygen + H2O <=> Imidazole-4-acetaldehyde + Ammonia + Hydrogen peroxide (R02150, EC 1.4.3.22). Catalysed by diamine oxidase: AOC1 (107214654).
- Histamine => N-Methylhistamine. S-Adenosyl-L-methionine + Histamine <=> S-Adenosyl-L-homocysteine + N-Methylhistamine (R02155, EC 2.1.1.8). Catalysed by histamine N-methyltransferase: HNMT (107207179).
- N-Methylhistamine => Methylimidazole acetaldehyde. N-Methylhistamine + H2O + Oxygen <=> Methylimidazole acetaldehyde + Ammonia + Hydrogen peroxide (R04674, EC 1.4.3.22, 1.4.3.4). Catalysed by monoamine oxidase: 107210273, 107212436; diamine oxidase: AOC1.
- Methylimidazole acetaldehyde => Methylimidazoleacetic acid. Methylimidazole acetaldehyde + NAD+ + H2O <=> Methylimidazoleacetic acid + NADH + H+ (R04996, EC 1.2.1.5). Catalysed by aldehyde dehydrogenase (NAD(P)+): 107205327, 107205328.
- Carnosine => beta-Alanyl-N(pi)-methyl-L-histidine. S-Adenosyl-L-methionine + Carnosine <=> S-Adenosyl-L-homocysteine + beta-Alanyl-N(pi)-methyl-L-histidine (R02144, EC 2.1.1.22). Catalysed by carnosine N-methyltransferase: CARNMT1 (107216046); carnosine N-methyltransferase: 107207184.

[Compounds on the reference map, across all species]
L-Glutamate; 2-Oxoglutarate; L-Aspartate; 5-Phospho-alpha-D-ribose 1-diphosphate; L-Histidine; Carnosine; Histamine; N-Formimino-L-glutamate; Urocanate; L-Histidinol; N-Formyl-L-aspartate; N-Formyl-L-glutamate; L-Histidinol phosphate; N(pi)-Methyl-L-histidine; beta-Alanyl-N(pi)-methyl-L-histidine; 3-(Imidazol-4-yl)-2-oxopropyl phosphate; L-Histidinal; 1-(5-Phospho-D-ribosyl)-ATP; Phosphoribosyl-AMP; Imidazole-4-acetate; Imidazol-5-yl-pyruvate; N-Formimino-L-aspartate; 4-Imidazolone-5-propanoate; 1-(5-Phosphoribosyl)imidazole-4-acetate; D-erythro-1-(Imidazol-4-yl)glycerol 3-phosphate; 1-(5'-Phosphoribosyl)-5-amino-4-imidazolecarboxamide; 5-(5-Phospho-D-ribosylaminoformimino)-1-(5-phosphoribosyl)-imidazole-4-carboxamide; N-(5'-Phospho-D-1'-ribulosylformimino)-5-amino-1-(5''-phospho-D-ribosyl)-4-imidazolecarboxamide; N-Methylhistamine; Imidazole-4-acetaldehyde; (1-Ribosylimidazole)-4-acetate; 4-Imidazolone-5-acetate; 4-(beta-Acetylaminoethyl)imidazole; Hydantoin-5-propionate; Imidazole lactate; Ergothioneine; Thiourocanic acid; 4-Oxoglutaramate; Hercynine; Methylimidazole acetaldehyde; Methylimidazoleacetic acid; N-Carbamyl-L-glutamate; Isoglutamine; Formylisoglutamine; Dihydrourocanate; S-(Hercyn-2-yl)-L-cysteine S-oxide; gamma-L-Glutamyl-S-(hercyn-2-yl)-L-cysteine S-oxide

The pathway described above: Histidine metabolism - Parus major (Great Tit)
KEGG pathway pmaj00340
Class: Metabolism > Amino acid metabolism

[Modules complete in this genome]
- Histidine degradation, histidine => N-formiminoglutamate => glutamate (M00045)

[Related pathways]
- Pentose phosphate pathway; Purine metabolism; Alanine, aspartate and glutamate metabolism
